Protein biosynthesis > aminoacyl-tRNA synthetase activities > glutamyl-tRNA-dependent amidotransferase complex > component GatB
Trochodendron aralioides, MapMan bin assignment (PLAZA 5.0)

Identifier: 17.2.8.2
Parent bin: Protein biosynthesis > aminoacyl-tRNA synthetase activities > glutamyl-tRNA-dependent amidotransferase complex

Genes assigned to this bin (1):
- TAR636G2335
